A KEGG organism pathway
Organism: Variovorax boronicumulans (Prokaryotes > Bacteria > Betaproteobacteria > Variovorax)
Derived from the reference map by orthology, which does not show that the pathway is active here.

Reaction sequence 1
(1) Pyruvate + Thiamin diphosphate => 2-(alpha-Hydroxyethyl)thiamine diphosphate. Pyruvate + Thiamin diphosphate <=> 2-(alpha-Hydroxyethyl)thiamine diphosphate + CO2 (R00014, EC 1.2.4.1). Catalysed by pyruvate dehydrogenase E1 component: aceE (CKY39_10190), aceE (CKY39_20195), CKY39_32240.
(2) 2-(alpha-Hydroxyethyl)thiamine diphosphate + Enzyme N6-(lipoyl)lysine <=> [Dihydrolipoyllysine-residue acetyltransferase] S-acetyldihydrolipoyllysine + Thiamin diphosphate (R03270, EC 1.2.4.1). Catalysed by pyruvate dehydrogenase E1 component: aceE, CKY39_32240.
(3) [Dihydrolipoyllysine-residue acetyltransferase] S-acetyldihydrolipoyllysine <=> Acetyl-CoA + Enzyme N6-(dihydrolipoyl)lysine. Acetyl-CoA + Enzyme N6-(dihydrolipoyl)lysine <=> CoA + [Dihydrolipoyllysine-residue acetyltransferase] S-acetyldihydrolipoyllysine (R02569, EC 2.3.1.12). Catalysed by pyruvate dehydrogenase E2 component (dihydrolipoyllysine-residue acetyltransferase): CKY39_10195, aceF (CKY39_20190).
* Alternative to steps 1-3: Pyruvate => Acetyl-CoA. Pyruvate + CoA + NAD+ <=> Acetyl-CoA + CO2 + NADH + H+ (R00209, EC 1.2.1.104). Catalysed by pyruvate dehydrogenase E1 component: aceE, CKY39_32240; dihydrolipoyl dehydrogenase: lpdA (CKY39_10200), lpdA (CKY39_20130), lpdA (CKY39_20180); pyruvate dehydrogenase E2 component (dihydrolipoyllysine-residue acetyltransferase): CKY39_10195, aceF.
(4) Enzyme N6-(dihydrolipoyl)lysine <=> Enzyme N6-(lipoyl)lysine. Enzyme N6-(dihydrolipoyl)lysine + NAD+ <=> Enzyme N6-(lipoyl)lysine + NADH + H+ (R07618, EC 1.8.1.4). Catalysed by dihydrolipoyl dehydrogenase: lpdA.

Reaction sequence 2
(1) Phosphoenolpyruvate + CO2 => Oxaloacetate. Orthophosphate + Oxaloacetate <=> H2O + Phosphoenolpyruvate + CO2 (R00345, EC 4.1.1.31). Catalysed by phosphoenolpyruvate carboxylase: CKY39_25920.
(2) Oxaloacetate <=> (S)-Malate. (S)-Malate + NAD+ <=> Oxaloacetate + NADH + H+ (R00342, EC 1.1.1.37). Catalysed by malate dehydrogenase: CKY39_25590.

Further reactions
* (S)-Malate <=> Pyruvate + CO2. (S)-Malate + NADP+ <=> Pyruvate + CO2 + NADPH + H+ (R00216, EC 1.1.1.40). Catalysed by malate dehydrogenase (oxaloacetate-decarboxylating)(NADP+): CKY39_10210, CKY39_24750, CKY39_32875.
* Pyruvate <=> Phosphoenolpyruvate. ATP + Pyruvate + H2O <=> AMP + Phosphoenolpyruvate + Orthophosphate (R00199, EC 2.7.9.2). Catalysed by pyruvate, water dikinase: CKY39_12620.
* Phosphoenolpyruvate => Pyruvate. ATP + Pyruvate <=> ADP + Phosphoenolpyruvate (R00200, EC 2.7.1.40). Catalysed by pyruvate kinase: pyk (CKY39_31970).
* Acetyl phosphate => Acetate. Acetyl phosphate + H2O <=> Acetate + Orthophosphate (R00317, EC 3.6.1.7). Catalysed by acylphosphatase: CKY39_29265.
* Acetate <=> Acetyl-CoA. ATP + Acetate + CoA <=> ADP + Acetyl-CoA + Orthophosphate (R00229, EC 6.2.1.13). Catalysed by acetate---CoA ligase (ADP-forming): CKY39_13260, CKY39_22215, CKY39_28945.
* Acetate <=> Acetyl adenylate. ATP + Acetate <=> Diphosphate + Acetyl adenylate (R00316, EC 6.2.1.1). Catalysed by acetyl-CoA synthetase: acs (CKY39_15680).
* Acetyl adenylate <=> Acetyl-CoA. Acetyl adenylate + CoA <=> AMP + Acetyl-CoA (R00236, EC 6.2.1.1). Catalysed by acetyl-CoA synthetase: acs.
* Acetyl-CoA => Acetoacetyl-CoA. 2 Acetyl-CoA <=> CoA + Acetoacetyl-CoA (R00238, EC 2.3.1.9). Catalysed by acetyl-CoA C-acetyltransferase: CKY39_10235, CKY39_12810, CKY39_21110, CKY39_28805, CKY39_28860, CKY39_29390.
* Acetyl-CoA => (S)-Malate. (S)-Malate + CoA <=> Acetyl-CoA + H2O + Glyoxylate (R00472, EC 2.3.3.9). Catalysed by malate synthase: CKY39_02620.
* Acetate <=> Acetyl-CoA. Succinyl-CoA + Acetate <=> Acetyl-CoA + Succinate (R10343, EC 2.8.3.18). Catalysed by succinyl-CoA:acetate CoA-transferase: CKY39_32485.
* Acetyl-CoA => Malonyl-CoA. ATP + Acetyl-CoA + HCO3- <=> ADP + Orthophosphate + Malonyl-CoA (R00742, EC 6.4.1.2). Catalysed by acetyl-CoA carboxylase, biotin carboxylase subunit: CKY39_23810; acetyl-CoA carboxylase carboxyl transferase subunit alpha: CKY39_15230; acetyl-CoA carboxylase carboxyl transferase subunit beta: CKY39_25680; acetyl-CoA carboxylase biotin carboxyl carrier protein: accB (CKY39_04755), CKY39_23805; acetyl-CoA/propionyl-CoA/long-chain acyl-CoA carboxylase, biotin carboxylase, biotin carboxyl carrier protein: CKY39_31705.
* Acetyl-CoA => alpha-Isopropylmalate. alpha-Isopropylmalate + CoA <=> Acetyl-CoA + 3-Methyl-2-oxobutanoic acid + H2O (R01213, EC 2.3.3.13). Catalysed by 2-isopropylmalate synthase: leuA (CKY39_19085).
* (R)-Lactate => Pyruvate. (R)-Lactate + 2 Ferricytochrome c <=> Pyruvate + 2 Ferrocytochrome c + 2 H+ (R00197, EC 1.1.2.4). Catalysed by D-lactate dehydrogenase (cytochrome): CKY39_00260.
* Phosphoenolpyruvate => Pyruvate. Nucleoside triphosphate + Pyruvate <=> NDP + Phosphoenolpyruvate (R02320, EC 2.7.1.40). Catalysed by pyruvate kinase: pyk.
* Oxaloacetate <=> Phosphoenolpyruvate. GTP + Oxaloacetate <=> GDP + Phosphoenolpyruvate + CO2 (R00431, EC 4.1.1.32). Catalysed by phosphoenolpyruvate carboxykinase (GTP): CKY39_00945.
* Oxaloacetate <=> Phosphoenolpyruvate. ITP + Oxaloacetate <=> IDP + Phosphoenolpyruvate + CO2 (R00726, EC 4.1.1.32). Catalysed by phosphoenolpyruvate carboxykinase (GTP): CKY39_00945.
* (S)-Malate <=> Fumarate. (S)-Malate <=> Fumarate + H2O (R01082, EC 4.2.1.2). Catalysed by fumarate hydratase, class I: CKY39_15640.
* Acetaldehyde <=> Acetyl-CoA. Acetaldehyde + CoA + NAD+ <=> Acetyl-CoA + NADH + H+ (R00228, EC 1.2.1.10). Catalysed by acetaldehyde dehydrogenase: CKY39_22050; acetaldehyde/propanal dehydrogenase: CKY39_28500.
* Acetaldehyde <=> Acetate. Acetaldehyde + NAD+ + H2O <=> Acetate + NADH + H+ (R00710, EC 1.2.1.3). Catalysed by aldehyde dehydrogenase (NAD+): CKY39_08950, CKY39_11215, CKY39_19255.
* Acetaldehyde <=> Acetate. Acetaldehyde + NADP+ + H2O <=> Acetate + NADPH + H+ (R00711, EC 1.2.1.-). Catalysed by aldehyde dehydrogenase: CKY39_14175.
* Ethanol <=> Acetaldehyde. Ethanol + NAD+ <=> Acetaldehyde + NADH + H+ (R00754, EC 1.1.1.1). Catalysed by S-(hydroxymethyl)glutathione dehydrogenase / alcohol dehydrogenase: CKY39_11700.
* (R)-S-Lactoylglutathione => (R)-Lactate. (R)-S-Lactoylglutathione + H2O <=> Glutathione + (R)-Lactate (R01736, EC 3.1.2.6). Catalysed by hydroxyacylglutathione hydrolase: gloB (CKY39_19300).
* (R)-Lactaldehyde <=> Methylglyoxal. (R)-Lactaldehyde + NAD+ <=> Methylglyoxal + NADH + H+ (R02527, EC 1.1.1.79). Catalysed by glyoxylate/hydroxypyruvate reductase: CKY39_22060.
* (R)-S-Lactoylglutathione <=> Methylglyoxal. (R)-S-Lactoylglutathione <=> Glutathione + Methylglyoxal (R02530, EC 4.4.1.5). Catalysed by lactoylglutathione lyase: CKY39_11680, CKY39_20430, gloA (CKY39_24230).
* Ethanol <=> Acetaldehyde. Ethanol + 2 Ferricytochrome c <=> 2 Ferrocytochrome c + Acetaldehyde + 2 H+ (R05198, EC 1.1.2.8). Catalysed by alcohol dehydrogenase (cytochrome c): CKY39_11320.

Other genes on the map
* CKY39_00980: alpha-hydroxy-acid oxidizing enzyme [K29125; EC 1.1.5.15]
* lldD (CKY39_26185): alpha-hydroxy-acid oxidizing enzyme [K29125; EC 1.1.5.15]
* CKY39_12040: D-glycerate dehydrogenase [K00090; EC 1.1.1.79, 1.1.1.81, 1.1.1.215]

The pathway described above: Pyruvate metabolism - Variovorax boronicumulans
KEGG pathway vbo00620
Class: Metabolism > Carbohydrate metabolism

Modules complete in this genome
* CAM (Crassulacean acid metabolism), dark (M00168)
* Pyruvate oxidation, pyruvate => acetyl-CoA (M00307)
